Urea degradation in Mitsuokella multacida DSM 20544

Class: Nitrogen metabolism. Proteins placed by automatic annotation (unreviewed entries).

Sub-pathway: CO(2) and NH(3) from urea (urease route)
Step 1 of 1: urease (EC 3.5.1.5). Genes: ureA (MITSMUL_03366, C9KIW5), ureB (MITSMUL_03367, C9KIW6), ureC (MITSMUL_03368, C9KIW7)
  urea + 2 H2O + H(+) = hydrogencarbonate + 2 NH4(+) [RHEA:20557]
